Protein modification > glycosylation > N-linked glycosylation > oligosaccharyl transferase (OST) complex > component STT3
Beta vulgaris, MapMan bin assignment (PLAZA 5.0)

Identifier: 18.1.1.5.7
Parent bin: Protein modification > glycosylation > N-linked glycosylation > oligosaccharyl transferase (OST) complex

Genes assigned to this bin (2):
- EL10Ac8g18405
- EL10Ac8g19485
